Organism: Aquisphaera giovannonii. Proteins placed by automatic annotation (unreviewed entries).

Sub-pathway: ADP-L-glycero-beta-D-manno-heptose from D-glycero-beta-D-manno-heptose 7-phosphate
Step 1 of 4: D-glycero-beta-D-manno-heptose-7-phosphate kinase (EC 2.7.1.167); D-glycero-beta-D-manno-heptose 1-phosphate adenylyltransferase (EC 2.7.7.70). Genes: hldE_2 (OJF2_33180, A0A5B9W2H5), hldE_3 (OJF2_34390, A0A5B9W3R5)
  D-glycero-beta-D-manno-heptose 7-phosphate + ATP = D-glycero-beta-D-manno-heptose 1,7-bisphosphate + ADP + H(+) [RHEA:27473]
  D-glycero-beta-D-manno-heptose 1-phosphate + ATP + H(+) = ADP-D-glycero-beta-D-manno-heptose + diphosphate [RHEA:27465]
Step 4 of 4: ADP-glyceromanno-heptose 6-epimerase (EC 5.1.3.20). Genes: hldD (OJF2_34380, A0A5B9W2Q5)
  ADP-D-glycero-beta-D-manno-heptose = ADP-L-glycero-beta-D-manno-heptose [RHEA:17577]

Pathway: ADP-L-glycero-beta-D-manno-heptose biosynthesis (nucleotide-sugar biosynthesis) in Aquisphaera giovannonii.
